Spermidine biosynthesis in Neptunomonas antarctica

Class: Amine and polyamine biosynthesis. Proteins placed by automatic annotation (unreviewed entries).

Sub-pathway: spermidine from putrescine
Step 1 of 1: spermidine synthase (EC 2.5.1.16). Genes: speE (SAMN05421760_102272, A0A1N7K9L6)
  S-adenosyl 3-(methylsulfanyl)propylamine + putrescine = S-methyl-5'-thioadenosine + spermidine + H(+) [RHEA:12721]
